Insulin signaling pathway - Manis javanica (Malayan pangolin)
KEGG pathway mjv04910
Organism: Manis javanica (Malayan pangolin) (Eukaryotes > Animals > Mammals > Pholidota)
Derived from the reference map by orthology, which does not show that the pathway is active here.
Class: Organismal Systems > Endocrine system

Insulin binding to its receptor results in the tyrosine phosphorylation of insulin receptor substrates (IRS) by the insulin receptor tyrosine kinase (INSR). This allows association of IRSs with the regulatory subunit of phosphoinositide 3-kinase (PI3K). PI3K activates 3-phosphoinositide-dependent protein kinase 1 (PDK1), which activates Akt, a serine kinase. Akt in turn deactivates glycogen synthase kinase 3 (GSK-3), leading to activation of glycogen synthase (GYS) and thus glycogen synthesis. Activation of Akt also results in the translocation of GLUT4 vesicles from their intracellular pool to the plasma membrane, where they allow uptake of glucose into the cell. Akt also leads to mTOR-mediated activation of protein synthesis by eIF4 and p70S6K. The translocation of GLUT4 protein is also elicited through the CAP/Cbl/TC10 pathway, once Cbl is phosphorylated by INSR. Other signal transduction proteins interact with IRS including GRB2. GRB2 is part of the cascade including SOS, RAS, RAF and MEK that leads to activation of mitogen-activated protein kinase (MAPK) and mitogenic responses in the form of gene transcription. SHC is another substrate of INSR. When tyrosine phosphorylated, SHC associates with GRB2 and can thus activate the RAS/MAPK pathway independently of IRS-1.

Interactions and regulation (reference wiring, genes placed by orthology):
Key: -> activation, -| inhibition, => induced expression, =| repressed expression, --- binding, -+- dissociation, ..> indirect effect, -/- lost interaction, ... state change.
SORBS1 --- FLOT2/FLOT1
RAPGEF1 --- CBL/CBLB
EXOC7 ..> SLC2A4
SLC2A4 is linked to D-Glucose (relation type not given)
TRIP10 ..> SLC2A4
SOCS1 group (SOCS1, SOCS2, SOCS3, SOCS4) -| INSR (dephosphorylation)
INSR -> SH2B2; CBL/CBLB; SHC1 group (SHC1, SHC2, SHC3, SHC4); IRS1 group (IRS1, IRS2, IRS4, 108409367 [IRS3]) (phosphorylation)
SH2B2 -> CBL/CBLB (inhibition)
IRS1 group -> GRB2; PIK3CD group (PIK3CD, PIK3R2, PIK3R1, PIK3R3)
PIK3CD group -> PRKCZ/PRKCI; PDPK1; the complex of RPTOR + MTOR via Phosphatidylinositol-3,4,5-trisphosphate
PRKCZ/PRKCI -> SLC2A4 (indirect effect)
PRKCZ/PRKCI ..> SREBF1
SREBF1 -> ACACA/ACACB; FASN; PKLR; HK2/HK3/GCK (indirect effect)
PDPK1 -> AKT2/AKT3/AKT1; RPS6KB2 (phosphorylation)
PDPK1 -> PRKCZ/PRKCI (phosphorylation)
AKT2/AKT3/AKT1 -> PDE3B; the complex of RPTOR + MTOR (phosphorylation)
AKT2/AKT3/AKT1 -| FOXO1; BAD; TSC2 (phosphorylation)
AKT2/AKT3/AKT1 ..> PPP1CA group (PPP1CA, PPP1CC, PPP1R3B, PPP1R3E, PPP1R3C, PPP1R3A, PPP1R3D, PPP1R3F); SLC2A4
FOXO1 -+- PPARGC1A
FOXO1 => G6PC1/G6PC2/G6PC3; FBP2/FBP1; PCK2/PCK1
PPP1CA group -| PHKG2 group (PHKG2, PHKG1, CALML4, PHKB, PHKA1, PHKA2, 140847875 [CALM]) (dephosphorylation)
PPP1CA group -> GYS2 (dephosphorylation)
GYS2 -> Starch
PHKG2 group -> PYGM/PYGB/PYGL (phosphorylation)
PYGM/PYGB/PYGL -| Starch
PDE3B -| 3',5'-Cyclic AMP
3',5'-Cyclic AMP -> PRKACB group (PRKACB, PRKAR2B, PRKAR1A, PRKAR1B, PRKAR2A)
PRKACB group -> LIPE (phosphorylation)
the complex of RPTOR + MTOR -> RPS6KB2 (phosphorylation)
the complex of RPTOR + MTOR -| EIF4EBP1 (phosphorylation)
EIF4EBP1 -| EIF4E2 group (EIF4E2, EIF4E1B, EIF4E, 108388478 [EIF4E])
RPS6KB2 -> RPS6
GRB2 -> SOS1/SOS2
SOS1/SOS2 -> HRAS group (HRAS, KRAS, NRAS, 118967667 [HRAS], 140842982 [HRAS], 140843067 [HRAS])
HRAS group -> RAF1/ARAF
RAF1/ARAF -> MAP2K2 (phosphorylation)
MAP2K2 -> MAPK3/MAPK1 (phosphorylation)
MAPK3/MAPK1 -> MKNK2/MKNK1; ELK1 (phosphorylation)
MKNK2/MKNK1 -> EIF4E2 group (phosphorylation)
SHC1 group -> GRB2
PTPN1 -| INSR; IRS1 group (dephosphorylation)
INPPL1 -| Phosphatidylinositol-3,4,5-trisphosphate
INPP5A -| Phosphatidylinositol-3,4,5-trisphosphate
PRKAA2 group (PRKAA2, PRKAA1, PRKAB2, PRKAB1, PRKAG1, PRKAG3) -| ACACA/ACACB (phosphorylation)
INS -> INSR
MAPK8/MAPK10/MAPK9 -| IRS1 group (phosphorylation)
IKBKB -| IRS1 group (phosphorylation)
PTPRF -| INSR; IRS1 group (dephosphorylation)
PTPRF ..> SHC1 group
the complex of TSC2 + TSC1 -| RHEB
RHEB -> the complex of RPTOR + MTOR

Genes:
PRKAG1 (108383453): 5'-AMP-activated protein kinase subunit gamma-1 isoform X1 [K07200]
PIK3R2 (108383561): phosphatidylinositol 3-kinase regulatory subunit beta [K02649]
EIF4E2 (108383725): eukaryotic translation initiation factor 4E type 2 isoform X3 [K03259]
FLOT2 (108383930): flotillin-2 isoform X1 [K07192]
ACACA (108384622): acetyl-CoA carboxylase 1 isoform X6 [K11262; EC 6.4.1.2, 6.3.4.14, 2.1.3.15]
PRKAR2B (108384728): cAMP-dependent protein kinase type II-beta regulatory subunit isoform X1 [K04739]
PRKAR1A (108384751): cAMP-dependent protein kinase type I-alpha regulatory subunit [K04739]
MAPK8 (108384893): mitogen-activated protein kinase 8 isoform X1 [K04440; EC 2.7.11.24]
PRKAA2 (108384981): 5'-AMP-activated protein kinase catalytic subunit alpha-2 isoform X1 [K07198; EC 2.7.11.31]
MAP2K2 (108385046): dual specificity mitogen-activated protein kinase kinase 2 isoform X3 [K04369; EC 2.7.12.2]
PHKG2 (108385379): phosphorylase b kinase gamma catalytic chain, liver/testis isoform [K00871; EC 2.7.11.19]
MAPK10 (108385635): mitogen-activated protein kinase 10 isoform X4 [K04440; EC 2.7.11.24]
SOS1 (108385648): son of sevenless homolog 1 isoform X1 [K03099]
TSC1 (108386004): hamartin isoform X1 [K07206]
PRKCZ (108386155): protein kinase C zeta type isoform X2 [K18952; EC 2.7.11.13]
PPP1R3B (108386275): protein phosphatase 1 regulatory subunit 3B isoform X2 [K07189]
SORBS1 (108386792): sorbin and SH3 domain-containing protein 1 isoform X6 [K06086]
FASN (108387187): fatty acid synthase isoform X2 [K00665; EC 2.3.1.85]
RHEB (108387268): GTP-binding protein Rheb isoform X1 [K07208]
PRKAR1B (108387410): cAMP-dependent protein kinase type I-beta regulatory subunit isoform X2 [K04739]
108388478: translation initiation factor 4E [K03259]
SREBF1 (108388657): sterol regulatory element-binding protein 1 isoform X3 [K07197]
SH2B2 (108389845): SH2B adapter protein 2 isoform X5 [K07193]
HK2 (108389977): hexokinase-2 isoform X2 [K00844; EC 2.7.1.1]
PIK3CD (108390365): phosphatidylinositol 4,5-bisphosphate 3-kinase catalytic subunit delta isoform isoform X1 [K00922; EC 2.7.1.153]
PCK2 (108390378): phosphoenolpyruvate carboxykinase [GTP], mitochondrial isoform X1 [K01596; EC 4.1.1.32]
PIK3R1 (108390475): phosphatidylinositol 3-kinase regulatory subunit alpha isoform X2 [K02649]
AKT2 (108390484): RAC-beta serine/threonine-protein kinase isoform X1 [K04456; EC 2.7.11.1]
PRKAG3 (108390518): 5'-AMP-activated protein kinase subunit gamma-3 isoform X1 [K07200]
MTOR (108390746): serine/threonine-protein kinase mTOR isoform X1 [K07203; EC 2.7.11.1]
PCK1 (108390936): phosphoenolpyruvate carboxykinase, cytosolic [GTP] [K01596; EC 4.1.1.32]
SHC2 (108391745): SHC-transforming protein 2 isoform X2 [K17447]
SOS2 (108391894): son of sevenless homolog 2 isoform X1 [K03099]
PTPN1 (108391994): tyrosine-protein phosphatase non-receptor type 1 isoform X1 [K05696; EC 3.1.3.48]
PPARGC1A (108392879): peroxisome proliferator-activated receptor gamma coactivator 1-alpha isoform X1 [K07202]
PPP1CA (108393155): serine/threonine-protein phosphatase PP1-alpha catalytic subunit [K06269; EC 3.1.3.16]
RPS6KB2 (108393161): ribosomal protein S6 kinase beta-2 isoform X2 [K04688; EC 2.7.11.1]
MKNK2 (108393248): MAP kinase-interacting serine/threonine-protein kinase 2 [K04372; EC 2.7.11.1]
LIPE (108393430): hormone-sensitive lipase isoform X1 [K07188; EC 3.1.1.79]
FBP2 (108393437): fructose-1,6-bisphosphatase isozyme 2 [K03841; EC 3.1.3.11]
FBP1 (108393438): fructose-1,6-bisphosphatase 1 [K03841; EC 3.1.3.11]
PRKCI (108393654): protein kinase C iota type isoform X1 [K06069; EC 2.7.11.13]
AKT3 (108393746): RAC-gamma serine/threonine-protein kinase isoform X2 [K04456; EC 2.7.11.1]
GCK (108394025): hexokinase-4 [K12407; EC 2.7.1.2]
RAF1 (108394341): RAF proto-oncogene serine/threonine-protein kinase isoform X1 [K04366; EC 2.7.11.1]
SHC3 (108394387): SHC-transforming protein 3 isoform X1 [K17448]
CRK (108394533): adapter molecule crk isoform X1 [K04438]
G6PC1 (108394606): glucose-6-phosphatase catalytic subunit 1 isoform X1 [K01084; EC 3.1.3.9]
KRAS (108395842): GTPase KRas isoform X1 [K07827]
PIK3R3 (108395975): phosphatidylinositol 3-kinase regulatory subunit gamma isoform X2 [K02649]
SOCS4 (108396005): suppressor of cytokine signaling 4 [K04697]
PHKB (108396139): phosphorylase b kinase regulatory subunit beta isoform X1 [K07190]
PYGM (108396372): glycogen phosphorylase, muscle form [K00688; EC 2.4.1.1]
PYGB (108396608): glycogen phosphorylase, brain form [K00688; EC 2.4.1.1]
CBLB (108396704): E3 ubiquitin-protein ligase CBL-B isoform X1 [K22517; EC 2.3.2.27]
PDE3B (108396796): cGMP-inhibited 3',5'-cyclic phosphodiesterase 3B [K13296; EC 3.1.4.17]
INPP5A (108396822): inositol polyphosphate-5-phosphatase A isoform X2 [K01106; EC 3.1.3.56]
MAPK9 (108396943): mitogen-activated protein kinase 9 isoform X1 [K04440; EC 2.7.11.24]
IRS1 (108397189): insulin receptor substrate 1 [K16172]
AKT1 (108397433): RAC-alpha serine/threonine-protein kinase [K04456; EC 2.7.11.1]
G6PC2 (108397568): glucose-6-phosphatase 2 [K01084; EC 3.1.3.9]
NRAS (108398047): GTPase NRas [K07828]
RPTOR (108398121): regulatory-associated protein of mTOR isoform X1 [K07204]
GYS2 (108398366): glycogen [starch] synthase, liver isoform X1 [K00693; EC 2.4.1.11]
MAPK3 (108398454): mitogen-activated protein kinase 3 [K04371; EC 2.7.11.24]
ARAF (108398550): serine/threonine-protein kinase A-Raf isoform X2 [K08845; EC 2.7.11.1]
PHKA1 (108398608): phosphorylase b kinase regulatory subunit alpha, skeletal muscle isoform isoform X1 [K07190]
IKBKB (108399795): inhibitor of nuclear factor kappa-B kinase subunit beta isoform X1 [K07209; EC 2.7.11.10]
PDPK1 (108399811): 3-phosphoinositide-dependent protein kinase 1 isoform X4 [K06276; EC 2.7.11.1]
ACACB (108399878): acetyl-CoA carboxylase 2 isoform X1 [K01946; EC 6.4.1.2, 6.3.4.14, 2.1.3.15]
PPP1R3E (108400004): protein phosphatase 1 regulatory subunit 3E [K07189]
RPS6 (108400412): small ribosomal subunit protein eS6 [K02991]
SOCS2 (108400461): suppressor of cytokine signaling 2 [K04695]
PPP1CC (108400557): serine/threonine-protein phosphatase PP1-gamma catalytic subunit isoform X1 [K06269; EC 3.1.3.16]
GRB2 (108400653): growth factor receptor-bound protein 2 [K04364]
MAPK1 (108400663): mitogen-activated protein kinase 1 isoform X1 [K04371; EC 2.7.11.24]
PTPRF (108401721): receptor-type tyrosine-protein phosphatase F isoform X1 [K05695; EC 3.1.3.48]
TRIP10 (108401782): cdc42-interacting protein 4 isoform X1 [K07196]
ELK1 (108401876): ETS domain-containing protein Elk-1 isoform X2 [K04375]
EIF4E1B (108402196): eukaryotic translation initiation factor 4E type 1B [K03259]
HK3 (108402203): hexokinase-3 isoform X4 [K00844; EC 2.7.1.1]
SHC4 (108402352): SHC-transforming protein 4 [K17449]
PYGL (108402376): glycogen phosphorylase, liver form isoform X2 [K00688; EC 2.4.1.1]
INS (108402614): insulin [K04526]
IRS2 (108403230): insulin receptor substrate 2 isoform X1 [K07187]
PRKAB2 (108403327): 5'-AMP-activated protein kinase subunit beta-2 [K07199]
PPP1R3C (108403628): protein phosphatase 1 regulatory subunit 3C [K07189]
PPP1R3F (108404215): protein phosphatase 1 regulatory subunit 3F isoform X1 [K17453]
PPP1R3A (108404448): protein phosphatase 1 regulatory subunit 3A [K07189]
INSR (108404652): insulin receptor isoform X1 [K04527; EC 2.7.10.1]
MKNK1 (108404949): MAP kinase-interacting serine/threonine-protein kinase 1 isoform X2 [K04372; EC 2.7.11.1]
INPPL1 (108405095): phosphatidylinositol 3,4,5-trisphosphate 5-phosphatase 2 isoform X2 [K15909; EC 3.1.3.86]
SOCS1 (108405554): suppressor of cytokine signaling 1 [K04694]
PHKG1 (108405955): phosphorylase b kinase gamma catalytic chain, skeletal muscle/heart isoform [K00871; EC 2.7.11.19]
EXOC7 (108405981): exocyst complex component 7 isoform X1 [K07195]
IRS4 (108406099): insulin receptor substrate 4 [K17446]
SLC2A4 (108406495): solute carrier family 2, facilitated glucose transporter member 4 [K07191]
CALML4 (108406654): calmodulin-like protein 4 isoform X1 [K02183]
RAPGEF1 (108406801): rap guanine nucleotide exchange factor 1 isoform X18 [K06277]
PKLR (108407272): pyruvate kinase PKLR isoform X1 [K12406; EC 2.7.1.40]
SHC1 (108407280): SHC-transforming protein 1 isoform X1 [K06279]
PHKA2 (108407537): phosphorylase b kinase regulatory subunit alpha, liver isoform isoform X1 [K07190]
BAD (108407571): bcl2-associated agonist of cell death isoform X1 [K02158]
SOCS3 (108407802): suppressor of cytokine signaling 3 [K04696]
PRKAB1 (108408200): 5'-AMP-activated protein kinase subunit beta-1 isoform X2 [K07199]
PRKAA1 (108408223): 5'-AMP-activated protein kinase catalytic subunit alpha-1 isoform X3 [K07198; EC 2.7.11.31]
PRKACB (108408343): cAMP-dependent protein kinase catalytic subunit beta isoform X1 [K04345; EC 2.7.11.11]
EIF4E (108408568): eukaryotic translation initiation factor 4E isoform X1 [K03259]
HRAS (108408627): GTPase HRas isoform X1 [K02833]
CRKL (108408988): crk-like protein [K04438]
FLOT1 (108409075): flotillin-1 isoform X3 [K07192]
EIF4EBP1 (108409141): eukaryotic translation initiation factor 4E-binding protein 1 [K07205]
PRKAR2A (108409254): cAMP-dependent protein kinase type II-alpha regulatory subunit isoform X1 [K04739]
CBL (108409307): E3 ubiquitin-protein ligase CBL isoform X1 [K04707; EC 2.3.2.27]
108409367: insulin receptor substrate 3 [K17445]
FOXO1 (108409638): forkhead box protein O1 [K07201]
G6PC3 (108410004): glucose-6-phosphatase 3 isoform X1 [K01084; EC 3.1.3.9]
TSC2 (108410254): tuberin isoform X9 [K07207]
118967667: GTPase HRas-like isoform X1 [K02833]
140842982: GTPase HRas [K02833]
PPP1R3D (140842991): protein phosphatase 1 regulatory subunit 3D [K07189]
140843067: GTPase HRas [K02833]
140847875: calmodulin [K02183]

Compounds on the reference map, across all species:
D-Glucose; Starch; 3',5'-Cyclic AMP; Phosphatidylinositol-3,4,5-trisphosphate

Related pathways:
Glycolysis / Gluconeogenesis; Fatty acid biosynthesis; Starch and sucrose metabolism; MAPK signaling pathway; Phosphatidylinositol signaling system; Apoptosis
